MapMan bin: Vesicle trafficking > exocytic trafficking > Exocyst complex > component SEC6
Species: Hordeum vulgare
Database: MapMan bin assignment (PLAZA 5.0)
Identifier: 22.5.1.4
Parent bin: Vesicle trafficking > exocytic trafficking > Exocyst complex

Genes assigned to this bin (1):
- Horvu_MOREX_6H01G467800
